A KEGG organism pathway
Organism: Brenneria goodwinii (Prokaryotes > Bacteria > Enterobacteria > Brenneria)
Genes are placed on KEGG's reference pathway by orthology. The organism may not use every step.
Only part of this genome's gene assignments is listed here.

[Reactions]
alpha-Aminopropiononitrile => Alanine. alpha-Aminopropiononitrile + 2 H2O <=> Alanine + Ammonia (R03542, EC 3.5.5.1). Catalysed by nitrilase: AWC36_03460, AWC36_03710.
gamma-Amino-gamma-cyanobutanoate => Glutamate. gamma-Amino-gamma-cyanobutanoate + 2 H2O <=> Glutamate + Ammonia (R01887, EC 3.5.5.1). Catalysed by nitrilase: AWC36_03460, AWC36_03710.
L-Asparagine => L-Aspartate. L-Asparagine + H2O <=> L-Aspartate + Ammonia (R00485, EC 3.5.1.1). Catalysed by L-asparaginase: ansA (AWC36_08045), AWC36_13135; L-asparaginase / beta-aspartyl-peptidase: AWC36_06790, AWC36_19495.
3-Cyano-L-alanine => gamma-Glutamyl-beta-cyanoalanine. 3-Cyano-L-alanine + L-Glutamate <=> gamma-Glutamyl-beta-cyanoalanine + H2O (R03970, EC 2.3.2.2). Catalysed by gamma-glutamyltranspeptidase / glutathione hydrolase: AWC36_03850, AWC36_18035.
3-Aminopropiononitrile => gamma-Glutamyl-beta-aminopropiononitrile. 3-Aminopropiononitrile + L-Glutamate <=> gamma-Glutamyl-beta-aminopropiononitrile + H2O (R03971, EC 2.3.2.2). Catalysed by gamma-glutamyltranspeptidase / glutathione hydrolase: AWC36_03850, AWC36_18035.
Dhurrin => (S)-4-Hydroxymandelonitrile. Dhurrin + H2O <=> (S)-4-Hydroxymandelonitrile + beta-D-Glucose (R10035, EC 3.2.1.21). Catalysed by beta-glucosidase: AWC36_00135, AWC36_04745, AWC36_15975.
Glycine <=> L-Serine. 5,10-Methylenetetrahydrofolate + Glycine + H2O <=> Tetrahydrofolate + L-Serine (R00945, EC 2.1.2.1). Catalysed by glycine hydroxymethyltransferase: AWC36_02055, AWC36_11210.
Prunasin => Mandelonitrile. Prunasin + H2O <=> Mandelonitrile + D-Glucose (R02558, EC 3.2.1.21). Catalysed by beta-glucosidase: AWC36_00135, AWC36_04745, AWC36_15975.
Amygdalin => Prunasin. Prunasin + D-Glucose <=> Amygdalin + H2O (R02985, EC 3.2.1.21). Catalysed by beta-glucosidase: AWC36_00135, AWC36_04745, AWC36_15975.
Lotaustralin => (2R)-2-Hydroxy-2-methylbutanenitrile. Lotaustralin + H2O <=> (2R)-2-Hydroxy-2-methylbutanenitrile + beta-D-Glucose (R10039, EC 3.2.1.21). Catalysed by beta-glucosidase: AWC36_00135, AWC36_04745, AWC36_15975.
Linamarin => Acetone cyanohydrin. Linamarin + H2O <=> Acetone cyanohydrin + beta-D-Glucose (R10040, EC 3.2.1.21). Catalysed by beta-glucosidase: AWC36_00135, AWC36_04745, AWC36_15975.

Name of this pathway: Cyanoamino acid metabolism - Brenneria goodwinii
KEGG pathway bgj00460
Class: Metabolism > Metabolism of other amino acids
